AGORA2 Paeniclostridium sordellii SSCC26591: Pentose phosphate pathway
Organism: Paeniclostridium sordellii SSCC26591
13 reactions and 14 genes.
Reactions are grouped by the subsystem they have in other AGORA2 strains.

1. Deoxyribokinase, EC 2.7.1.15
   ATP + 2-deoxy-D-ribose => 2-deoxy-D-ribose 5-phosphate(2-) + ADP + H+  (cytoplasm)
   Genes: Paeniclostridium_sordellii_SSCC26591__.RAST.CDS.1611 or Paeniclostridium_sordellii_SSCC26591__.RAST.CDS.1300
   Rhea 30874; KEGG R02750; MetaNetX MNXR97781

2. 2-Deoxy-D-ribose-5-phosphate acetaldehyde-lyase, EC 4.1.2.4
   2-deoxy-D-ribose 5-phosphate(2-) <=> Acetaldehyde + Glyceraldehyde 3-phosphate  (cytoplasm)
   Genes: Paeniclostridium_sordellii_SSCC26591__.RAST.CDS.2492 or Paeniclostridium_sordellii_SSCC26591__.RAST.CDS.1669
   MetaNetX MNXR50871

3. Transaldolase, EC 2.2.1.2
   Glyceraldehyde 3-phosphate + Sedoheptulose 7-phosphate <=> D-Erythrose 4-phosphate + D-Fructose 6-phosphate  (cytoplasm)
   Genes: Paeniclostridium_sordellii_SSCC26591__.RAST.CDS.1666 or Paeniclostridium_sordellii_SSCC26591__.RAST.CDS.35
   KEGG R01827; MetaNetX MNXR104715

4. Sedoheptulose 1,7-bisphosphate D-glyceraldehyde-3-phosphate-lyase, EC 4.1.2.13
   Sedoheptulose 1,7-bisphosphate <=> Dihydroxyacetone phosphate + D-Erythrose 4-phosphate  (cytoplasm)
   Genes: Paeniclostridium_sordellii_SSCC26591__.RAST.CDS.2987
   MetaNetX MNXR2186

5. Transketolase, EC 2.2.1.1
   D-Erythrose 4-phosphate + D-xylulose 5-phosphate(2-) <=> D-Fructose 6-phosphate + Glyceraldehyde 3-phosphate  (cytoplasm)
   Genes: Paeniclostridium_sordellii_SSCC26591__.RAST.CDS.6 or Paeniclostridium_sordellii_SSCC26591__.RAST.CDS.7
   KEGG R01830; MetaNetX MNXR104869

6. Transketolase, EC 2.2.1.1
   alpha-D-Ribose 5-phosphate + D-xylulose 5-phosphate(2-) <=> Glyceraldehyde 3-phosphate + Sedoheptulose 7-phosphate  (cytoplasm)
   Genes: Paeniclostridium_sordellii_SSCC26591__.RAST.CDS.6 or Paeniclostridium_sordellii_SSCC26591__.RAST.CDS.7
   MetaNetX MNXR104868

7. ATPSedoheptulose 7-phosphate 1-phosphotransferase, EC 2.7.1.11
   ATP + Sedoheptulose 7-phosphate => ADP + H+ + Sedoheptulose 1,7-bisphosphate  (cytoplasm)
   Genes: Paeniclostridium_sordellii_SSCC26591__.RAST.CDS.2707
   MetaNetX MNXR4174

8. 2-Deoxy-D-Ribose 1-Phosphate 1, 5-Phosphomutase Ec:5.4.2.7
   2-Deoxy-D-ribose 1-phosphate <=> 2-deoxy-D-ribose 5-phosphate(2-)  (cytoplasm)
   Genes: Paeniclostridium_sordellii_SSCC26591__.RAST.CDS.2366
   MetaNetX MNXR4396

9. Phosphopentomutase, EC 5.4.2.-, 5.4.2.2, 5.4.2.7
   alpha-D-Ribose 1-phosphate <=> alpha-D-Ribose 5-phosphate  (cytoplasm)
   Genes: Paeniclostridium_sordellii_SSCC26591__.RAST.CDS.2366
   MetaNetX MNXR103115

10. Phosphoribosylpyrophosphate Synthetase, EC 2.7.6.1
   ATP + alpha-D-Ribose 5-phosphate <=> AMP + H+ + 5-Phospho-alpha-D-ribose 1-diphosphate  (cytoplasm)
   Genes: Paeniclostridium_sordellii_SSCC26591__.RAST.CDS.63
   MetaNetX MNXR103215

11. Ribose-5-Phosphate Isomerase, EC 5.3.1.6
   alpha-D-Ribose 5-phosphate <=> D-ribulose 5-phosphate(2-)  (cytoplasm)
   Genes: Paeniclostridium_sordellii_SSCC26591__.RAST.CDS.25
   MetaNetX MNXR104084

12. Ribulose 5-Phosphate 3-Epimerase, EC 5.1.3.1
   D-ribulose 5-phosphate(2-) <=> D-xylulose 5-phosphate(2-)  (cytoplasm)
   Genes: Paeniclostridium_sordellii_SSCC26591__.RAST.CDS.2418
   KEGG R01529; MetaNetX MNXR104083

13. Ribokinase, EC 2.7.1.15
   ATP + D-ribose => ADP + H+ + alpha-D-Ribose 5-phosphate  (cytoplasm)
   Genes: Paeniclostridium_sordellii_SSCC26591__.RAST.CDS.1611 or Paeniclostridium_sordellii_SSCC26591__.RAST.CDS.1300
   MetaNetX MNXR103431